Protein homeostasis > ubiquitin-proteasome system > membrane-associated protein degradation > ER-associated protein degradation (ERAD) > HRD1 E3 ubiquitin ligase complex > associated plant-specific component EBS7
Zea mays, MapMan bin assignment (MapMan store resource 537)

Identifier: 19.2.4.2.1.5
Parent bin: Protein homeostasis > ubiquitin-proteasome system > membrane-associated protein degradation > ER-associated protein degradation (ERAD) > HRD1 E3 ubiquitin ligase complex

Genes assigned to this bin (2):
- LOC100193046 (uncharacterized LOC100193046)
- LOC100274956 (uncharacterized LOC100274956)
